MapMan bin: Chromatin organisation > nucleosome remodeling > ISWI chromatin remodeling complexes > ISWI-CDM complex > component DDP
Species: Lonicera japonica
Database: MapMan bin assignment (PLAZA 5.0)
Identifier: 12.4.2.2.1
Parent bin: Chromatin organisation > nucleosome remodeling > ISWI chromatin remodeling complexes > ISWI-CDM complex

Genes assigned to this bin (2):
- Lj1C219T5
- Lj1A305G17
